Sphingolipid metabolism in Piaya cayana

Class: Lipid metabolism. Proteins placed by automatic annotation (unreviewed entries).

Member: sphingomyelin phosphodiesterase (EC 3.1.4.12). Genes: Smpd3 (PIACAY_R03402, A0A850WXV4)
  a sphingomyelin + H2O = phosphocholine + an N-acylsphing-4-enine + H(+) [RHEA:19253]
  an N-(acyl)-sphingosylphosphocholine + H2O = an N-acyl-sphingoid base + phosphocholine + H(+) [RHEA:45300]
  1-O-octadecyl-sn-glycero-3-phosphocholine + H2O = 1-O-octadecyl-sn-glycerol + phosphocholine + H(+) [RHEA:39923]
  a sphingosylphosphocholine + H2O = a sphingoid base + phosphocholine + H(+) [RHEA:45296]
  1-hexadecanoyl-sn-glycero-3-phosphocholine + H2O = 1-hexadecanoyl-sn-glycerol + phosphocholine + H(+) [RHEA:41119]
  N-(hexadecanoyl)-sphing-4-enine-1-phosphocholine + H2O = N-hexadecanoylsphing-4-enine + phosphocholine + H(+) [RHEA:45644]
  N-(tetracosanoyl)-sphing-4-enine-1-phosphocholine + H2O = N-tetracosanoyl-sphing-4-enine + phosphocholine + H(+) [RHEA:45324]
  N-(15Z-tetracosenoyl)sphing-4-enine-1-phosphocholine + H2O = N-(15Z-tetracosenoyl)-sphing-4-enine + phosphocholine + H(+) [RHEA:45320]
Member: ceramidase (EC 3.5.1.23). Genes: Acer3 (PIACAY_R12946, A0A850X1M8), Acer1 (PIACAY_R13674, A0A850XE30), Acer2 (PIACAY_R02767, A0A850XKA6)
  an N-acylsphing-4-enine + H2O = sphing-4-enine + a fatty acid [RHEA:20856]
  N-(9Z-octadecenoyl)-sphing-4-enine + H2O = sphing-4-enine + (9Z)-octadecenoate [RHEA:41299]
  an N-acylsphinganine + H2O = sphinganine + a fatty acid [RHEA:33551]
Member. Genes: Cers4 (PIACAY_R06467, A0A850WKA3), Cers5 (PIACAY_R02582, A0A850WNP4), Cers2 (PIACAY_R11803, A0A850WPL7), Cers1 (PIACAY_R12278, A0A850X1H2), Cers6 (PIACAY_R13500, A0A850X3M3), Cers3 (PIACAY_R07605, A0A850XI17)
  sphinganine + octadecanoyl-CoA = N-(octadecanoyl)-sphinganine + CoA + H(+) [RHEA:36547]
Member. Genes: Ugcg (PIACAY_R03906, A0A850WSW5)
  UDP-alpha-D-xylose + an N-acylsphing-4-enine = a beta-D-xylosyl-(1<->1')-N-acylsphing-4-enine + UDP + H(+) [RHEA:70243]
  N-(9Z-octadecenoyl)-sphing-4-enine + UDP-alpha-D-xylose = beta-D-xylosyl-(1<->1')-N-(9Z-octadecenoyl)-sphing-4-enine + UDP + H(+) [RHEA:70247]
Other members. Genes: Sptssa (PIACAY_R05463, A0A850WTS0), Sptssb_1 (PIACAY_R12036, A0A850WY69), Sptssb_0 (PIACAY_R10809, A0A850X8W0)
